Pathway: Bacterial invasion of epithelial cells - Salvia miltiorrhiza (redroot sage)
KEGG pathway smil05100
Organism: Salvia miltiorrhiza (redroot sage) (Eukaryotes > Plants > Eudicots > Mint family)
Derived from the reference map by orthology, which does not show that the pathway is active here.
Only part of this genome's gene assignments is listed here.
Class: Human Diseases > Infectious disease: bacterial

Many pathogenic bacteria can invade phagocytic and non-phagocytic cells and colonize them intracellularly, then become disseminated to other cells. Invasive bacteria induce their own uptake by non-phagocytic host cells (e.g. epithelial cells) using two mechanisms referred to as zipper model and trigger model. Listeria, Staphylococcus, Streptococcus, and Yersinia are examples of bacteria that enter using the zipper model. These bacteria express proteins on their surfaces that interact with cellular receptors, initiating signalling cascades that result in close apposition of the cellular membrane around the entering bacteria. Shigella and Salmonella are the examples of bacteria entering cells using the trigger model. These bacteria use type III secretion systems to inject protein effectors that interact with the actin cytoskeleton.

Genes
131010269: dynamin-2A-like isoform X1 [K01528; EC 3.6.5.5]
130985441: rac-like GTP-binding protein RAC13 [K04392]
130985664: rac-like GTP-binding protein ARAC7 [K04392]
130989311: rac-like GTP-binding protein ARAC3 [K04392]
130992173: rac-like GTP-binding protein ARAC8 [K04392]
131001056: rac-like GTP-binding protein 5 [K04392]
131001683: rac-like GTP-binding protein RHO1 [K04392]
131003285: rac-like GTP-binding protein ARAC7 [K04392]
131011110: rac-like GTP-binding protein 5 [K04392]
131013475: rac-like GTP-binding protein RAC13 [K04392]
131016777: rac-like GTP-binding protein 5 [K04392]
131017235: LOW QUALITY PROTEIN: rac-like GTP-binding protein ARAC7 [K04392]
131017595: rac-like GTP-binding protein ARAC7 [K04392]
131019959: rac-like GTP-binding protein ARAC7 isoform X1 [K04392]
131020104: rac-like GTP-binding protein RHO1 [K04392]
131023820: rac-like GTP-binding protein RHO1 [K04392]
131005728: clathrin heavy chain 2 [K04646]
131020018: clathrin heavy chain 2-like isoform X1 [K04646]
131013387: actin-related protein 2\/3 complex subunit 5A [K05754]
131022851: actin-related protein 2\/3 complex subunit 5A-like isoform X1 [K05754]
130986797: actin-related protein 2\/3 complex subunit 4 isoform X1 [K05755]
130988224: actin-related protein 2\/3 complex subunit 3 [K05756]
131014313: actin-related protein 2\/3 complex subunit 1B-like [K05757]
131001230: actin-related protein 2\/3 complex subunit 2B [K05758]
131014369: actin-related protein 2\/3 complex subunit 2A isoform X1 [K05758]
131008651: integrin-linked kinase [K06272; EC 2.7.11.1]
131020040: mitotic spindle assembly checkpoint protein MAD2B [K13728]
131015994: actin-related protein 2 [K17260]
130995532: actin-related protein 3-like [K18584]
131025365: actin-related protein 3-like isoform X1 [K18584]
